Clade-specific metabolism > Brassicaceae > glucosinolate biosynthesis > methylthioalkylmalate dehydrogenase (IPMDH)
Lolium perenne, MapMan bin assignment (PLAZA 5.0)

Identifier: 30.1.1.4
Parent bin: Clade-specific metabolism > Brassicaceae > glucosinolate biosynthesis

Genes assigned to this bin (2):
- V3.Lp_chr2_0G24834
- V3.Lp_chr3_0G3278
